Amino acid metabolism > biosynthesis > aspartate family > aspartate-derived amino acids > methionine > transsulfuration pathway > cystathionine beta-lyase
Saccharum spontaneum, MapMan bin assignment (PLAZA 5.0)

Identifier: 4.1.2.2.6.1.2
Parent bin: Amino acid metabolism > biosynthesis > aspartate family > aspartate-derived amino acids > methionine > transsulfuration pathway

Genes assigned to this bin (2):
- Sspon.08G0013460-1P
- Sspon.08G0013460-2B
